Organism: Spongiibacter nanhainus. Proteins placed by automatic annotation (unreviewed entries).

Member: UDP-glucose 4-epimerase (EC 5.1.3.2). Genes: galE (I6N98_06120, A0A7T4R2T4)
  UDP-alpha-D-glucose = UDP-alpha-D-galactose [RHEA:22168]

Pathway: galactose metabolism (carbohydrate metabolism) in Spongiibacter nanhainus.
